L-leucine biosynthesis in Chryseolinea soli

Class: Amino-acid biosynthesis. Proteins placed by automatic annotation (unreviewed entries).

Sub-pathway: L-leucine from 3-methyl-2-oxobutanoate
Step 2 of 4: 3-isopropylmalate dehydratase (EC 4.2.1.33). Genes: leuD (D4L85_05825, A0A385SM86), leuC (D4L85_05830, A0A385SXP4)
  (2R,3S)-3-isopropylmalate = (2S)-2-isopropylmalate [RHEA:32287]
Step 3 of 4: 3-isopropylmalate dehydrogenase (EC 1.1.1.85). Genes: leuB (D4L85_05820, A0A385SIK6)
  (2R,3S)-3-isopropylmalate + NAD(+) = 4-methyl-2-oxopentanoate + CO2 + NADH [RHEA:32271]
Step 4 of 4: branched-chain-amino-acid transaminase (EC 2.6.1.42). Genes: ilvE (D4L85_13210, A0A385SMG8)
  L-leucine + 2-oxoglutarate = 4-methyl-2-oxopentanoate + L-glutamate [RHEA:18321]
  L-valine + 2-oxoglutarate = 3-methyl-2-oxobutanoate + L-glutamate [RHEA:24813]
  L-isoleucine + 2-oxoglutarate = (S)-3-methyl-2-oxopentanoate + L-glutamate [RHEA:24801]
Step 4 of 4: branched-chain-amino-acid transaminase (EC 2.6.1.42). Genes: D4L85_04470 (A0A385SHV9)
  L-isoleucine + 2-oxoglutarate = (S)-3-methyl-2-oxopentanoate + L-glutamate [RHEA:24801]
  L-leucine + 2-oxoglutarate = 4-methyl-2-oxopentanoate + L-glutamate [RHEA:18321]
  L-valine + 2-oxoglutarate = 3-methyl-2-oxobutanoate + L-glutamate [RHEA:24813]
Step 4 of 4: branched-chain-amino-acid transaminase (EC 2.6.1.42). Genes: D4L85_05865 (A0A385SJN7)
  L-valine + 2-oxoglutarate = 3-methyl-2-oxobutanoate + L-glutamate [RHEA:24813]
  L-leucine + 2-oxoglutarate = 4-methyl-2-oxopentanoate + L-glutamate [RHEA:18321]
  L-isoleucine + 2-oxoglutarate = (S)-3-methyl-2-oxopentanoate + L-glutamate [RHEA:24801]
